Carbohydrate metabolism > nucleotide sugar biosynthesis > UDP-D-glucose 4-epimerase
Eragrostis curvula, MapMan bin assignment (PLAZA 5.0)

Identifier: 3.13.8
Parent bin: Carbohydrate metabolism > nucleotide sugar biosynthesis

Genes assigned to this bin (6):
EJB05_36280 EJB05_42263 EJB05_42616 EJB05_49557 EJB05_49614 EJB05_55649
